Organism: Acer truncatum
Source: MapMan bin assignment (PLAZA 5.0)

Genes assigned to this bin (1):
- Atru.chr12.514

MapMan bin: Cellular respiration > tricarboxylic acid cycle > 2-oxoglutarate dehydrogenase complex > component E1
Identifier: 2.3.4.1
Parent bin: Cellular respiration > tricarboxylic acid cycle > 2-oxoglutarate dehydrogenase complex
